Organism: Physcomitrium patens
Source: MapMan bin assignment (MapMan store resource 542)

Regulatory protein (2):
pp3c16_5970v3.1, pp3c27_1110v3.1

MapMan bin: Cell division > cell cycle organisation > sister chromatid separation > meiosis II spindle orientation
Identifier: 13.2.5.6
Parent bin: Cell division > cell cycle organisation > sister chromatid separation
Child terms with annotated genes: Cell division > cell cycle organisation > sister chromatid separation > meiosis II spindle orientation > regulatory protein (PS1) (2)
